Citrate cycle (TCA cycle) in unclassified Ruminococcus (metagenomic species pangenome msp_0451)
Subsystem of Gut microbiome atlas model msp_0451, a genome-scale metabolic model of unclassified Ruminococcus (metagenomic species pangenome msp_0451). It holds 9 reactions.
The model file names no subsystems; reactions are grouped by the subsystem or pathway that their identifiers have in BiGG, VMH, KEGG or MetaCyc, so a group may be only a fragment of its pathway.

1. Oxalosuccinate:NADP+ oxidoreductase (decarboxylating), EC 1.1.1.42
   H+ + Oxalosuccinate -> CO2 + 2-Oxoglutarate  (cytosol)

2. 2-oxoglutarate:ferredoxin oxidoreductase (decarboxylating), EC 1.2.7.3
   CoA + 2-Oxoglutarate + 2 Oxidizedferredoxin -> CO2 + 2 H+ + Succinyl-CoA + 2 Reducedferredoxin  (cytosol)

3. Pyruvate:carbon-dioxide ligase (ADP-forming), EC 6.4.1.1
   ATP + Pyruvate + H2CO3 <-> ADP + Phosphate + Oxaloacetate + H+  (cytosol)

4. Citrate oxaloacetate-lyase ((pro-3S)-CH2COO- -> acetyl-CoA), EC 2.3.3.1, 2.3.3.3, 4.1.3.7
   H2O + Acetyl-CoA + Oxaloacetate -> CoA + H+ + Citrate  (cytosol)

5. citrate hydro-lyase, EC 4.2.1.3, 4.2.1.4
   Citrate <-> H2O + cis-Aconitate  (cytosol)

6. isocitrate hydro-lyase, EC 4.2.1.3
   Isocitrate <-> H2O + cis-Aconitate  (cytosol)

7. (S)-Malate hydro-lyase, EC 4.2.1.2
   L-Malate <-> H2O + Fumarate  (cytosol)

8. Succinate:ubiquinone oxidoreductase, EC 1.3.5.1
   Succinate + Q <-> Fumarate + QH2  (cytosol)

9. Isocitrate:NADP+ oxidoreductase (decarboxylating), EC 1.1.1.42
   NADPH + H+ + Oxalosuccinate -> NADP + Isocitrate  (cytosol)